One subsystem of EMBL GEMs Streptococcus entericus DSM 14446, a genome-scale metabolic model of Streptococcus entericus DSM 14446: 5 reactions and 5 genes.
The model file names no subsystems; reactions are grouped by the subsystem or pathway that their identifiers have in BiGG, VMH, KEGG or MetaCyc, so a group may be only a fragment of its pathway.

- ATP [cytosol] + H2O [cytosol] + Calcium [extracellular space] → ADP [cytosol] + Calcium [cytosol] + H+ [cytosol] + Phosphate [cytosol]. Calcium transport via ABC system (EC 3.6.3.8), encoded by WP_018369167.1.
- 2.5 H+ [cytosol] + 0.5 O2 [cytosol] + Ubiquinol-8 [cytosol] → H2O [cytosol] + Ubiquinone-8 [cytosol] + 2.5 H+ [extracellular space]. Cytochrome oxidase bo3 (ubiquinol-8: 2.5 protons), no gene assigned.
- Formate [cytosol] + 3 H+ [cytosol] + Ubiquinone-8 [cytosol] → CO2 [cytosol] + Ubiquinol-8 [cytosol] + 2 H+ [extracellular space]. Formate dehydrogenase (quinone-8: 2 protons) (EC 1.2.2.1), no gene assigned.
- NAD+ + NADPH → NADH + NADP+ in the cytosol. NAD transhydrogenase (EC 1.6.1.3), encoded by WP_018368898.1.
- H+ + NADPH + Oxidized thioredoxin → NADP+ + Reduced thioredoxin in the cytosol. Thioredoxin reductase (NADPH) (EC 1.8.1.9), encoded by WP_018367389.1 or WP_018367490.1 or WP_018367623.1.

Genes: WP_018369167.1, WP_018368898.1, WP_018367389.1, WP_018367490.1, WP_018367623.1

Subsystem: Oxidative Phosphorylation